A KEGG organism pathway
Organism: Necator americanus (New World hookworm) (Eukaryotes > Animals > other Ecdysozoa > Nematodes)
Genes are placed on KEGG's reference pathway by orthology. The organism may not use every step.

Interactions and regulation (reference wiring, genes placed by orthology):
  NECAME_06821 [CTNNB1]/NECAME_08411 [CTNNB1] is linked to NECAME_13286 [CTNNA] (relation type not given).
  NECAME_07204 [SRC] activates NECAME_07650 [CTTN].
  NECAME_07650 [CTTN] activates NECAME_11259 [DNM1_3].
  NECAME_15363 [ITGB1] activates NECAME_11795 [ILK].
  NECAME_11795 [ILK] phosphorylates NECAME_10362 [PXN].
  NECAME_10362 [PXN] activates NECAME_03869 [ACTB_G1]/NECAME_04082 [ACTB_G1].
  NECAME_08964 [CDC42]/NECAME_10295 [CDC42] activates NECAME_13202 [WASL].
  NECAME_13202 [WASL] activates NECAME_16197 [ACTR2] group (NECAME_16197 [ACTR2], NECAME_04812 [ACTR3], NECAME_10845 [ARPC5], NECAME_00943 [ARPC3], NECAME_06457 [ARPC1A_B], NECAME_17454 [ARPC2]).
  NECAME_16197 [ACTR2] group activates NECAME_03869 [ACTB_G1]/NECAME_04082 [ACTB_G1].
  NECAME_10243 [RHOA] activates NECAME_03869 [ACTB_G1]/NECAME_04082 [ACTB_G1].
  NECAME_12020 [VCL] activates NECAME_03869 [ACTB_G1]/NECAME_04082 [ACTB_G1].

Genes:
  NECAME_06821: Armadillo/beta-catenin-like repeat protein [K02105]
  NECAME_08411: Armadillo/beta-catenin-like repeat protein [K02105]
  NECAME_13286: vinculin family protein [K05691]
  NECAME_07502: SH3 domain protein [K04438]
  NECAME_08964: Ras family protein [K04393]
  NECAME_10295: Ras family protein [K04393]
  NECAME_00612: Ras family protein [K04392]
  NECAME_17162: Ras family protein [K04392]
  NECAME_13202: WH1 domain protein [K23612]
  NECAME_16197: Actin [K17260]
  NECAME_04812: Actin [K18584]
  NECAME_06457: WD domain, G-beta repeat protein [K05757]
  NECAME_17454: Arp2/3 complex, subunit p34-Arc [K05758]
  NECAME_00943: hypothetical protein [K05756]
  NECAME_10845: hypothetical protein [K05754]
  NECAME_03869: Actin [K05692]
  NECAME_04082: Actin [K05692]
  NECAME_04660: CBL proto-oncogene, SH2-like domain protein [K04707; EC 2.3.2.27]
  NECAME_05438: SH2 domain protein [K06279]
  NECAME_11259: dynamin family protein [K01528; EC 3.6.5.5]
  NECAME_09145: hypothetical protein [K04646]
  NECAME_07538: Caveolin [K06278]
  NECAME_07765: Caveolin [K12958]
  NECAME_07650: repeat in HS1/Cortactin [K06106]
  NECAME_07204: putative tyrosine-protein kinase transforming protein Src [K05704; EC 2.7.10.2]
  NECAME_10362: LIM domain protein [K05760]
  NECAME_15363: integrin beta cytoplasmic domain protein [K05719]
  NECAME_11795: ankyrin repeat protein [K06272; EC 2.7.11.1]
  NECAME_10243: Ras family protein [K04513]
  NECAME_12020: vinculin family protein [K05700]

The pathway described above: Bacterial invasion of epithelial cells - Necator americanus (New World hookworm)
KEGG pathway nai05100
Class: Human Diseases > Infectious disease: bacterial

Many pathogenic bacteria can invade phagocytic and non-phagocytic cells and colonize them intracellularly, then become disseminated to other cells. Invasive bacteria induce their own uptake by non-phagocytic host cells (e.g. epithelial cells) using two mechanisms referred to as zipper model and trigger model. Listeria, Staphylococcus, Streptococcus, and Yersinia are examples of bacteria that enter using the zipper model. These bacteria express proteins on their surfaces that interact with cellular receptors, initiating signalling cascades that result in close apposition of the cellular membrane around the entering bacteria. Shigella and Salmonella are the examples of bacteria entering cells using the trigger model. These bacteria use type III secretion systems to inject protein effectors that interact with the actin cytoskeleton.
